Organism: Streptomyces klenkii. Proteins placed by automatic annotation (unreviewed entries).

Member: UDP-N-acetylglucosamine diphosphorylase (EC 2.7.7.23); glucosamine-1-phosphate N-acetyltransferase (EC 2.3.1.157). Genes: glmU (D7231_19590, A0A3B0BGQ1)
  N-acetyl-alpha-D-glucosamine 1-phosphate + UTP + H(+) = UDP-N-acetyl-alpha-D-glucosamine + diphosphate [RHEA:13509]
  alpha-D-glucosamine 1-phosphate + acetyl-CoA = N-acetyl-alpha-D-glucosamine 1-phosphate + CoA + H(+) [RHEA:13725]

Pathway: LPS lipid A biosynthesis (bacterial outer membrane biogenesis) in Streptomyces klenkii.
